# Cell cycle organisation > mitosis and meiosis > sister chromatid separation > cohesin loading > SCC2-SCC4 adherin complex > adherin (SCC2)

Organism: Lactuca sativa
Source: MapMan bin assignment (PLAZA 5.0)

Genes assigned to this bin (1):
- Lsat_1_v5_gn_3_98161

Identifier: 13.3.4.2.1.1
Parent bin: Cell cycle organisation > mitosis and meiosis > sister chromatid separation > cohesin loading > SCC2-SCC4 adherin complex
